EMBL GEMs Corynebacterium kutscheri DSM 20755, a genome-scale metabolic model of Corynebacterium kutscheri DSM 20755: subsystems with one or two reactions
The model file names no subsystems; reactions are grouped by the subsystem or pathway that their identifiers have in BiGG, VMH, KEGG or MetaCyc, so a group may be only a fragment of its pathway.

Urea cycle and metabolism of amino groups
- 4-Aminobutanal + H2O + NADP+ -> 4-Aminobutanoate + 2 H+ + NADPH in the cytosol. 4-Aminobutyraldehyde:NAD+ oxidoreductase (EC 1.2.1.3), encoded by WP_046440609.1.

Aminosugars metabolism
- N-Acetyl-D-glucosamine 6-phosphate <-> N-Acetyl-D-glucosamine 1-phosphate in the cytosol. Phosphoacetylglucosamine mutase (EC 5.4.2.3), encoded by WP_046438724.1.

Carbohydrate Metabolism
- (S)-2-Acetolactate + H+ -> CO2 + R Acetoin in the cytosol. Acetolactate decarboxylase (EC 4.1.1.5), encoded by WP_046440110.1.

Nucleotide Metabolism
- AMP + Inorganic triphosphate <-> ADP + Diphosphate in the cytosol. Adenylate kinase (Inorganic triphosphate) (EC 2.7.4.3), encoded by WP_046438697.1.
- H+ + H2O + 5-Methylcytosine <-> Ammonium + Thymine in the cytosol. 5-Methylcytosine aminohydrolase (EC 3.5.4.1), encoded by WP_046438378.1.

IMP Biosynthesis
- 5-amino-1-(5-phospho-D-ribosyl)imidazole + CO2 <-> 5-amino-1-(5-phospho-D-ribosyl)imidazole-4-carboxylate + H+ in the cytosol. Phosphoribosylaminoimidazole carboxylase (EC 4.1.1.21), encoded by (WP_046438802.1 and WP_083966389.1) or (WP_046438816.1 and WP_083966389.1).

Aromatic Compound degradation
- CoA + 4 H+ + O-Succinylbenzoyl-CoA <-> Succinyl-CoA + Benzoyl-CoA in the cytosol. Benzoylsuccinyl-CoA thiolase, no gene assigned.
- 4 H+ + Succinyl-CoA + Benzoate <-> Succinate + Benzoyl-CoA in the cytosol. Succinyl:benzoate CoA transferase, no gene assigned.

Pyrimidine metabolism
- CTP + H+ + H2O -> Ammonium + UTP in the cytosol. DCTP deaminase (EC 3.5.4.13), encoded by WP_046440639.1.
- Cytosine + Alpha-D-Ribose 1-phosphate -> Cytidine + Phosphate in the cytosol. Pyrimidine-nucleoside phosphorylase (cytosine) (EC 2.4.2.2), no gene assigned.

Purine metabolism
- ATP + Deoxyguanosine -> ADP + DGMP + H+ in the cytosol. Deoxyguanosine kinase (EC 2.7.1.113, 2.7.1.145, 2.7.1.74), no gene assigned.
- ATP + IDP -> ADP + ITP in the cytosol. Nucleoside diphosphate kinase  ATPIDP (EC 2.7.4.6), encoded by WP_046439012.1.

Glycerolipid metabolism
- ATP + Dihydroxyacetone -> ADP + Dihydroxyacetone phosphate + H+ in the cytosol. Dihydroxyacetone kinase (EC 2.7.1.29), encoded by WP_046441201.1.
- D-Glyceraldehyde + H2O + NAD+ -> (R)-Glycerate + 2 H+ + NADH in the cytosol. D-Glyceraldehyde dehydrogenase (EC 1.2.1.3), encoded by WP_046440609.1.

Folate biosynthesis
- Dihydroneopterin -> Glycolaldehyde + 2 Amino 4 hydroxy 6 hydroxymethyl 7 8 dihydropteridine in the cytosol. Dihydroneopterin aldolase, encoded by WP_046438868.1.
- Chorismate + Ammonium -> 4-amino-4-deoxychorismate + H2O in the cytosol. PABB (EC 2.6.1.85), no gene assigned.

UTP/CTP de novo Synthesis
- (S)-Dihydroorotate + Menaquinone 6 <-> Orotate + Menaquinol 6 in the cytosol. DHORD3 (EC 1.3.3.1), encoded by WP_046439404.1.

Riboflavin metabolism
- GTP + 3 H2O -> Formate + 2 H+ + Diphosphate + 2 5 Diamino 6 hydroxy 4 5 phosphoribosylamino pyrimidine in the cytosol. GTP cyclohydrolase II, encoded by WP_046439504.1.
- H+ + H2O + 2 5 Diamino 6 hydroxy 4 5 phosphoribosylamino pyrimidine -> 5-Amino-6-(5'-phosphoribosylamino)uracil + Ammonium in the cytosol. Diaminohydroxyphosphoribosylaminopyrimidine deaminase, encoded by WP_046439507.1.

Fatty Acid Degradation
- ATP + CoA + Tetradecanoate (n-C14:0) -> AMP + Diphosphate + Tetradecanoyl-CoA (n-C14:0CoA) in the cytosol. Fatty acid  CoA ligase  tetradecanoate, encoded by WP_046438426.1 or WP_046439445.1.

Central Metabolism
- Menaquinone 8 [cytosol] + Succinate [cytosol] + 2 H+ [periplasm] -> Fumarate [cytosol] + 2 H+ [cytosol] + Menaquinol 8 [cytosol]. Fumarate reductase / succinate dehydrogenase (irreversible) (periplasmic, membrane potential dissipating), encoded by WP_046438534.1 and WP_046438535.1 and WP_046438537.1.

Glycine, serine and threonine metabolism
- Glycine + H+ + Lipoylprotein -> CO2 + S Aminomethyldihydrolipoylprotein in the cytosol. Glycine-cleavage complex (EC 1.4.4.2), encoded by WP_046439971.1.

One carbon pool by folate
- 5,6,7,8-Tetrahydrofolate + S Aminomethyldihydrolipoylprotein -> 5,10-Methylenetetrahydrofolate + Ammonium + Dihydrolipolprotein in the cytosol. Glycine cleavage complex (EC 2.1.2.10), encoded by WP_046439973.1 or (WP_046439973.1 and WP_046439976.1).

Glutamate metabolism
- L-Glutamine + H2O -> L-Glutamate + Ammonium in the cytosol. Glutaminase (EC 6.3.5.5), encoded by WP_046438969.1.
- L-Glutamate + H2O + NADP+ <-> 2-Oxoglutarate + H+ + NADPH + Ammonium in the cytosol. Glutamate dehydrogenase (NADP) (EC 1.4.1.4), encoded by WP_046439829.1.

Glyoxylate and dicarboxylate metabolism
- Glycolate + O2 -> Glyoxylate + Hydrogen peroxide in the cytosol. Glycolate oxidase (EC 1.1.3.15), no gene assigned.
- Glyoxylate + H2O + NAD+ -> 2 H+ + NADH + Oxalate in the cytosol. Glyoxylate oxidase, encoded by WP_046440609.1.

Glyoxylate Metabolism
- ATP + (R)-Glycerate -> 3-Phospho-D-glycerate + ADP + H+ in the cytosol. Glycerate kinase (EC 2.7.1.31), encoded by WP_046439830.1.

Glycogen Metabolism
- 1124 H2O + Glycogen (n=1500 repeat units) (glc alpha 1,4/6 glc) -> 750 D-Glucose + 375 Maltose in the extracellular space. Glycogen hydrolysis by samylases, encoded by WP_046439094.1.

Butanoate metabolism
- CO2 + H2O <-> H+ + Bicarbonate in the cytosol. HCO3 equilibration reaction (EC 4.2.1.1), encoded by WP_046438884.1 (can also be spontaneous).

Tyrosine metabolism
- 2-Hydroxyhepta-2-4-dienedioate <-> 2-Oxohept-3-ene-1,7-dioate in the cytosol. 2-hydroxyhepta-2,4-diene-1,7-dioate isomerase, encoded by WP_046439160.1.

Glycine, serine, alanine, and threonine metabolism
- L-Homoserine + NAD+ <-> L-Aspartate 4-semialdehyde + H+ + NADH in the cytosol. HSDx (EC 1.1.1.3), encoded by WP_046440033.1.
- L-Threonine -> Acetaldehyde + Glycine in the cytosol. Threonine aldolase (EC 4.1.2.5), encoded by WP_046440405.1.

Channel-type facilitator
- Potassium [cytosol] + H+ [extracellular space] -> H+ [cytosol] + Potassium [extracellular space]. Potassium transport out via proton antiport, encoded by WP_046440541.1 or WP_046440543.1 or WP_083966461.1.

Starch and sucrose metabolism
- H2O + Maltose -> 2 D-Glucose in the cytosol. Alpha glucosidase (EC 3.2.1.20), encoded by WP_046438686.1 or WP_046438688.1.

Fructose and mannose metabolism
- GTP + H+ + D-Mannose 1-phosphate -> GDP-D-mannose + Diphosphate in the cytosol. Mannose 1 phosphate guanylyltransferase (EC 2.7.7.13), encoded by WP_046438811.1.

1 2 Propanediol Catabolism
- CoA + NAD+ + Propanal <-> H+ + NADH + Propanoyl-CoA in the cytosol. Methylmalonate-semialdehyde dehydrogenase (propanol) (EC 1.2.1.87), no gene assigned.

Wood Ljungadhl Pathway
- H+ + 5,10-Methylenetetrahydrofolate + 2 NADH + Ferredoxin (oxidized form 4:2) <-> 5-Methyltetrahydrofolate + 2 NAD+ + Ferredoxin (reduced form 4:2) in the cytosol. 5,10-methylenetetrahydrofolate reductase (Ferredoxin) Electron bifurcating, no gene assigned.

Energy Metabolism
- 3 H+ [cytosol] + NADH [cytosol] + Ubiquinone [cytosol] -> NAD+ [cytosol] + 2 H+ [extracellular space] + Ubiquinol [cytosol]. NADH dehydrogenase, encoded by WP_052735884.1.

Nicotinate and nicotinamide metabolism
- H+ + Nicotinate + 5-Phospho-alpha-D-ribose 1-diphosphate -> Nicotinate D-ribonucleotide + Diphosphate in the cytosol. NAPRTase (EC 2.4.2.11), encoded by WP_046438957.1.

Biomass and maintenance functions
- ATP + H2O -> ADP + H+ + Phosphate in the cytosol. Nucleoside-triphosphatase (ATP) (EC 3.6.4.9), encoded by WP_046438840.1 or WP_046439380.1 or WP_046440615.1.
- ATP + H2O -> ADP + H+ + Phosphate in the cytosol. ATP maintenance requirement (EC 3.6.1.15, 3.6.1.3, 3.6.1.5), spontaneous (no gene).

Nitrite metabolism
- Nitrate + Reduced thioredoxin -> H2O + Nitrite + Oxidized thioredoxin in the cytosol. NTRARz, encoded by WP_046439647.1.

Amino Acid Metabolism
- Glyceraldehyde 3-phosphate + L-Glutamine + Alpha-D-Ribose 5-phosphate -> L-Glutamate + H+ + 3 H2O + Phosphate + Pyridoxal 5'-phosphate in the cytosol. Pyridoxal-5-phosphate synthase, encoded by WP_046438984.1 and WP_083966496.1.
- N2-Acetyl-L-ornithine + L-Glutamate <-> N-Acetyl-L-glutamate + Ornithine in the cytosol. Ornithine transacetylase (EC 2.3.1.35), encoded by WP_046438784.1.

Photorespiration/Glyoxylate Degredation
- H+ + Oxalate -> CO2 + Formate in the cytosol. Oxalate decarboxylase (EC 4.1.1.2), no gene assigned.

Gluconeogenesis
- H+ + Pyruvate + Lipoamide -> CO2 + S-Acetyldihydrolipoamide in the cytosol. Pyruvate dehydrogenase (lipoamide) (EC 1.2.4.1), encoded by WP_046438533.1.
- CoA + S-Acetyldihydrolipoamide <-> Acetyl-CoA + Dihydrolipoamide in the cytosol. Pyruvate dehydrogenase (dihydrolipoamide) reversible (EC 2.3.1.12), no gene assigned.

Respiration
- ATP + Diphosphate -> ADP + Inorganic triphosphate in the cytosol. Polyphosphate kinase, encoded by WP_046440275.1.
- ATP + Phosphate -> ADP + Diphosphate in the cytosol. Polyphosphate kinase, encoded by WP_046440275.1.

CoA Biosynthesis
- D-4'-Phosphopantothenate + ATP + L-Cysteine -> N-((R)-4-Phosphopantothenoyl)-L-cysteine + AMP + H+ + Diphosphate in the cytosol. 4'-Phosphopantothenate:L-cysteine ligase (EC 6.3.2.5), encoded by WP_046441256.1.

ATP-driven transport
- ATP [cytosol] + H2O [cytosol] + Raffinose [extracellular space] -> ADP [cytosol] + H+ [cytosol] + Phosphate [cytosol] + Raffinose [cytosol]. Raffinose transport via ABC system (import), no gene assigned.

Raffinose Metabolism
- H2O + Raffinose -> D-Fructose + Melibiose in the cytosol. Raffinose hydrolyzing enzyme (EC 3.2.1.26), encoded by WP_046438661.1.

Cofactor Metabolism
- Isochorismate + Succinic semialdehyde -> 2-Succinyl-6-hydroxy-2,4-cyclohexadiene-1-carboxylate + Pyruvate in the cytosol. SHCHCS, encoded by WP_046438602.1.
- Fe2+ + Sirohydrochlorin 2 -> 2 H+ + Siroheme in the cytosol. SHCHF2, encoded by WP_052735899.1.

Oxidoreduction of electron transfer metabolites
- H+ + NADPH + Succinyl-CoA <-> CoA + NADP+ + Succinic semialdehyde in the cytosol. Succinyl-coA reductase (NADPH) (EC 1.2.1.76), encoded by WP_083966476.1.

SUC transport
- ATP [cytosol] + H2O [cytosol] + Sucrose [extracellular space] -> ADP [cytosol] + H+ [cytosol] + Phosphate [cytosol] + Sucrose [cytosol]. Sucrose transport in via ABC transport, no gene assigned.

Lipopolysaccharide biosynthesis
- DTDP-L-rhamnose + NADP+ <-> DTDP-4-dehydro-6-deoxy-L-mannose + H+ + NADPH in the cytosol. DTDP-4-dehydrorhamnose reductase (EC 1.1.1.133), encoded by WP_046438525.1.

Cofactor and Prosthetic Group Metabolism
- Hydrogen peroxide + Reduced thioredoxin -> 2 H2O + Oxidized thioredoxin in the cytosol. Hydrogen peroxide reductase (thioredoxin) (EC 1.11.1.16), encoded by WP_046440960.1 and WP_046441132.1.

Tryptophan metabolism
- 2-Oxoglutarate + L-Tryptophan <-> L-Glutamate + Indolepyruvate in the cytosol. Tryptophan transaminase (EC 2.6.1.27), encoded by WP_046439041.1.

UREA CYCLE
- 2 H+ + H2O + Urea -> CO2 + 2 Ammonium in the cytosol. Urease (EC 3.5.1.5), encoded by (WP_046438389.1 and WP_046438392.1 and WP_046438393.1) or (WP_046438383.1 and WP_046438385.1 and WP_046438386.1 and WP_046438387.1 and WP_046438389.1 and WP_046438392.1 and WP_046438393.1).